EMBL GEMs Noviherbaspirillum autotrophicum TSA66: Glyoxylate and dicarboxylate metabolism
Organism: Noviherbaspirillum autotrophicum TSA66
3 reactions and 10 genes.
The model file names no subsystems; reactions are grouped by the subsystem or pathway that their identifiers have in BiGG, VMH, KEGG or MetaCyc, so a group may be only a fragment of its pathway.

- Glycolate + O2 → Glyoxylate + Hydrogen peroxide in the cytosol. Glycolate oxidase (EC 1.1.3.15), encoded by WP_040039469.1 or WP_040040729.1 or WP_052452040.1 or (WP_040040040.1 and WP_040040041.1 and WP_040040042.1).
- Glyoxylate + H2O + Nicotinamide adenine dinucleotide → 2 H+ + Nicotinamide adenine dinucleotide - reduced + Oxalate in the cytosol. Glyoxylate oxidase, encoded by WP_040041635.1 or WP_040041778.1 or WP_040042160.1.
- Glycine + H2O + O2 → Glyoxylate + Hydrogen peroxide + Ammonium in the cytosol. Glycine oxidase (EC 1.4.3.19, 1.4.3.3), encoded by WP_040041472.1.

Genes: WP_040041635.1, WP_040041778.1, WP_040042160.1, WP_040039469.1, WP_040040729.1, WP_052452040.1, WP_040040040.1, WP_040040041.1, WP_040040042.1, WP_040041472.1